Organism: Methanobacterium bryantii. Proteins placed by automatic annotation (unreviewed entries).

Sub-pathway: cob(II)yrinate a,c-diamide from sirohydrochlorin (anaerobic route)
Step 1 of 10: sirohydrochlorin cobaltochelatase (EC 4.99.1.3); sirohydrochlorin nickelchelatase (EC 4.99.1.11). Genes: cbiX (ASJ80_07525, A0A2A2H127)
  Co-sirohydrochlorin + 2 H(+) = sirohydrochlorin + Co(2+) [RHEA:15893]
  Ni-sirohydrochlorin + 2 H(+) = sirohydrochlorin + Ni(2+) [RHEA:52796]
Step 6 of 10: cobalt-precorrin-5B (C(1))-methyltransferase (EC 2.1.1.195). Genes: cbiD (ASJ80_15085, A0A2A2HA74)
  Co-precorrin-5B + S-adenosyl-L-methionine = Co-precorrin-6A + S-adenosyl-L-homocysteine [RHEA:26285]
Step 8 of 10: cobalt-precorrin-6B (C(15))-methyltransferase [decarboxylating] (EC 2.1.1.196). Genes: cbiT (ASJ80_03390, A0A2A2H3S3)
  Co-precorrin-6B + S-adenosyl-L-methionine = Co-precorrin-7 + S-adenosyl-L-homocysteine + CO2 [RHEA:36067]
Step 10 of 10: cobyrinate a,c-diamide synthase (glutamine-hydrolyzing) (EC 6.3.5.11); Ni-sirohydrochlorin a,c-diamide synthase (EC 6.3.5.12). Genes: cbiA (ASJ80_10795, A0A2A2H5X9)
  cob(II)yrinate + 2 L-glutamine + 2 ATP + 2 H2O = cob(II)yrinate a,c diamide + 2 L-glutamate + 2 ADP + 2 phosphate + 2 H(+) [RHEA:26289]
  Ni-sirohydrochlorin + 2 L-glutamine + 2 ATP + 2 H2O = Ni-sirohydrochlorin a,c-diamide + 2 L-glutamate + 2 ADP + 2 phosphate + 2 H(+) [RHEA:52896]

Sub-pathway: adenosylcobalamin from cob(II)yrinate a,c-diamide
Step 7 of 7: adenosylcobinamide-GDP ribazoletransferase (EC 2.7.8.26). Genes: cobS (ASJ80_03920, A0A2A2H0U2)
  alpha-ribazole + adenosylcob(III)inamide-GDP = adenosylcob(III)alamin + GMP + H(+) [RHEA:16049]
  alpha-ribazole 5'-phosphate + adenosylcob(III)inamide-GDP = adenosylcob(III)alamin 5'-phosphate + GMP + H(+) [RHEA:23560]

Not placed at a step:
Other members. Genes: ASJ80_07205 (A0A2A2H0W7), cbiF (ASJ80_02825, A0A2A2H3U4), ASJ80_06040 (A0A2A2H4S3), ASJ80_10490 (A0A2A2H5X1), cobD (ASJ80_10540, A0A2A2H5Y4), ASJ80_11395 (A0A2A2H6F7), cbiM (ASJ80_15995, A0A2A2HAF1), cbiN (ASJ80_16000, A0A2A2HAH8), cobQ (ASJ80_14430, A0A2A2HAK5), cbiC (ASJ80_15950, A0A2A2HB04)

Pathway: adenosylcobalamin biosynthesis (cofactor biosynthesis) in Methanobacterium bryantii.
